Biotin biosynthesis in Francisella tularensis subsp. tularensis SCHU S4

Class: Cofactor biosynthesis. Proteins placed by automatic annotation (unreviewed entries).

Sub-pathway: 7,8-diaminononanoate from 8-amino-7-oxononanoate (SAM route)
Step 1 of 1: adenosylmethionine--8-amino-7-oxononanoate transaminase (EC 2.6.1.62). Genes: bioA (FTT_0938, Q5NGB1)
  (8S)-8-amino-7-oxononanoate + S-adenosyl-L-methionine = S-adenosyl-4-methylsulfanyl-2-oxobutanoate + (7R,8S)-7,8-diammoniononanoate [RHEA:16861]
